Organism: Solanum lycopersicum
Source: MapMan bin assignment (MapMan store resource 539)

Regulatory protein (2):
- LOC101253530 (probable glycosyltransferase STELLO1)
- Solyc04g015740

MapMan bin: Cell wall organisation > cellulose > cellulose synthase complex (CSC) > CSC assembly
Identifier: 21.1.1.2
Parent bin: Cell wall organisation > cellulose > cellulose synthase complex (CSC)
Child terms with annotated genes: Cell wall organisation > cellulose > cellulose synthase complex (CSC) > CSC assembly > regulatory protein (STELLO) (2)
